Hexose metabolism in Lapidilactobacillus dextrinicus DSM 20335

Class: Carbohydrate metabolism. Proteins placed by automatic annotation (unreviewed entries).

Member: aldose 1-epimerase (EC 5.1.3.3); maltose epimerase (EC 5.1.3.21). Genes: FC84_GL000513 (A0A0R2BJX9)
  alpha-D-glucose = beta-D-glucose [RHEA:10264]
  alpha-maltose = beta-maltose [RHEA:21228]
